A KEGG organism pathway
Organism: Trichoplusia ni (cabbage looper) (Eukaryotes > Animals > Insects > Lepidoptera)
Genes are placed on KEGG's reference pathway by orthology. The organism may not use every step.

Reactions
CDP-choline => Phosphatidylcholine. CDP-choline + 1,2-Diacyl-sn-glycerol <=> CMP + Phosphatidylcholine (R01321, EC 2.7.8.2). Catalysed by choline/ethanolamine phosphotransferase: bbc (113507303).
CDP-ethanolamine => Phosphatidylethanolamine. CDP-ethanolamine + 1,2-Diacyl-sn-glycerol <=> CMP + Phosphatidylethanolamine (R02057, EC 2.7.8.1). Catalysed by choline/ethanolamine phosphotransferase: bbc.
Phosphatidate => 1,2-Diacyl-sn-glycerol. Phosphatidate + H2O <=> 1,2-Diacyl-sn-glycerol + Orthophosphate (R02239, EC 3.1.3.4). Catalysed by phospholipid phosphatase: 113502474, 113502493, 113502527, 113505288, 113505334; phosphatidate phosphatase LPIN: Lpin (113496963); diacylglycerol diphosphate phosphatase / phosphatidate phosphatase: 113493923, 113505638.
1,2-Diacyl-sn-glycerol => Phosphatidate. ATP + 1,2-Diacyl-sn-glycerol <=> ADP + Phosphatidate (R02240, EC 2.7.1.107). Catalysed by diacylglycerol kinase (ATP): Dgkepsilon (113491976), 113493054, 113493421, 113504256, 113504265, rdgA (113508418).
sn-Glycerol 3-phosphate <=> Glycerone phosphate. sn-Glycerol 3-phosphate + NAD+ <=> Glycerone phosphate + NADH + H+ (R00842, EC 1.1.1.8). Catalysed by glycerol-3-phosphate dehydrogenase (NAD+): Gpdh1 (113500918).
Glycerone phosphate => Acylglycerone phosphate. Acyl-CoA + Glycerone phosphate <=> CoA + Acylglycerone phosphate (R01013, EC 2.3.1.42). Catalysed by glyceronephosphate O-acyltransferase: Dhap-at (113499078).
1-Acyl-sn-glycerol 3-phosphate => Phosphatidate. Phosphatidate + CoA <=> 1-Acyl-sn-glycerol 3-phosphate + Acyl-CoA (R02241, EC 2.3.1.51). Catalysed by lysophosphatidate acyltransferase: Agpat1 (113492512), 113492587, 113492588; lysocardiolipin and lysophospholipid acyltransferase: 113498255; lysophospholipid acyltransferase 1/2: oys (113491977); lysophosphatidic acid acyltransferase / lysophosphatidylinositol acyltransferase: 113502539.
sn-Glycerol 3-phosphate <=> Glycerone phosphate. sn-Glycerol 3-phosphate + FAD <=> Glycerone phosphate + FADH2 (R00848, EC 1.1.5.3). Catalysed by glycerol-3-phosphate dehydrogenase: Gpo1 (113493170).
sn-Glycerol 3-phosphate => 1-Acyl-sn-glycerol 3-phosphate. sn-Glycerol 3-phosphate + Acyl-CoA <=> 1-Acyl-sn-glycerol 3-phosphate + CoA (R00851, EC 2.3.1.15). Catalysed by glycerol-3-phosphate O-acyltransferase 1/2: mino (113494729), 113506249; glycerol-3-phosphate O-acyltransferase 3/4: Gpat4 (113492326).
Phosphatidylethanolamine => Ethanolamine phosphate + 1,2-Diacyl-sn-glycerol. Phosphatidylethanolamine + H2O <=> 1,2-Diacyl-sn-glycerol + Ethanolamine phosphate (R02052, EC 3.1.4.62). Catalysed by ceramide phosphoethanolamine synthase / phosphatidylethanolamine phospholipase C: SMSr (113495049).
1-Acyl-sn-glycero-3-phosphoethanolamine => Phosphatidylethanolamine. Phosphatidylethanolamine + CoA <=> 1-Acyl-sn-glycero-3-phosphoethanolamine + Acyl-CoA (R04480, EC 2.3.1.23). Catalysed by lysophospholipid acyltransferase 1/2: oys.
Monolysocardiolipin => Cardiolipin. Acyl-CoA + Monolysocardiolipin <=> CoA + Cardiolipin (R09037, EC 2.3.1.-). Catalysed by lysocardiolipin and lysophospholipid acyltransferase: 113498255.
1-Acylglycerophosphoinositol => 1-Phosphatidyl-D-myo-inositol. Acyl-CoA + 1-Acylglycerophosphoinositol <=> CoA + 1-Phosphatidyl-D-myo-inositol (R09034, EC 2.3.1.-). Catalysed by lysocardiolipin and lysophospholipid acyltransferase: 113498255; lysophosphatidic acid acyltransferase / lysophosphatidylinositol acyltransferase: 113502539.
1-Acyl-sn-glycero-3-phosphoserine => Phosphatidylserine. Acyl-CoA + 1-Acyl-sn-glycero-3-phosphoserine <=> CoA + Phosphatidylserine (R09035, EC 2.3.1.-). Catalysed by lysophospholipid acyltransferase 1/2: oys.
1-Acyl-sn-glycero-3-phosphoglycerol => Phosphatidylglycerol. Acyl-CoA + 1-Acyl-sn-glycero-3-phosphoglycerol <=> CoA + Phosphatidylglycerol (R09036, EC 2.3.1.-). Catalysed by lysocardiolipin and lysophospholipid acyltransferase: 113498255.

The pathway described above: Glycerophospholipid metabolism - Trichoplusia ni (cabbage looper)
KEGG pathway tnl00564
Class: Metabolism > Lipid metabolism

Modules complete in this genome
Phosphatidylcholine (PC) biosynthesis, choline => PC (M00090)
Phosphatidylethanolamine (PE) biosynthesis, ethanolamine => PE (M00092)
